Histidine metabolism in Sphingomonas laterariae LNB2
Subsystem of EMBL GEMs Sphingomonas laterariae LNB2, a genome-scale metabolic model of Sphingomonas laterariae LNB2. It holds 16 reactions and 16 genes.
The model file names no subsystems; reactions are grouped by the subsystem or pathway that their identifiers have in BiGG, VMH, KEGG or MetaCyc, so a group may be only a fragment of its pathway.

reaction | equation | compartment | EC | gene rule | PMID
ALLTAHr: Allantoate amidinohydrolase  reversible | Allantoate + H2O <=> (-)-Ureidoglycolate + Urea | cytosol | 3.5.3.4 | - | -
HISTP: Histidinol-phosphatase | H2O + L-Histidinol phosphate => L-Histidinol + Phosphate | cytosol | 3.1.3.15 | WP_089219970.1 or WP_089220947.1 | -
HISTD: Histidinol dehydrogenase | H2O + L-Histidinol + 2 NAD+ => 3 H+ + L-Histidine + 2 NADH | cytosol | 1.1.1.23 | WP_089219813.1 | -
HISDr: Histidase r | L-Histidine => Ammonium + Urocanate | cytosol | 4.3.1.3 | WP_089217720.1 | -
URCN: Urocanase | H2O + Urocanate => 4-Imidazolone-5-propanoate | cytosol | 4.2.1.49 | WP_089217722.1 | -
IZPN: Imidazolonepropionase | H2O + 4-Imidazolone-5-propanoate => H+ + N-Formimidoyl-L-glutamate | cytosol | 3.5.2.7 | WP_089217984.1 | -
FGLU: Formimidoylglutamase | H+ + H2O + N-Formimidoyl-L-glutamate => L-Glutamate + Formamide | cytosol | 3.5.3.8 | - | -
FORGLUIH | 2 H+ + H2O + N-Formimidoyl-L-glutamate => Ammonia + N-Formyl-L-glutamate | cytosol | 3.5.3.13 | WP_089217719.1 | -
NFORGLUAH: N-Formyl-L-glutamate amidohydrolase | H2O + N-Formyl-L-glutamate => Formate + L-Glutamate + 2 H+ | cytosol | 3.5.1.68 | WP_089217721.1 | -
PRPPS: Phosphoribosylpyrophosphate synthetase | ATP + Alpha-D-Ribose 5-phosphate <=> AMP + H+ + 5-Phospho-alpha-D-ribose 1-diphosphate | cytosol | 2.7.6.1 | WP_089221246.1 or WP_089221274.1 | -
ATPPRT: ATP phosphoribosyltransferase | ATP + 5-Phospho-alpha-D-ribose 1-diphosphate => Diphosphate + 1-(5-Phosphoribosyl)-ATP | cytosol | 2.4.2.17 | WP_089219860.1 | -
PRATPP: Phosphoribosyl-ATP pyrophosphatase | H2O + 1-(5-Phosphoribosyl)-ATP => H+ + Diphosphate + 1-(5-Phosphoribosyl)-AMP | cytosol | 3.6.1.31 | WP_089219966.1 | -
PRAMPC: Phosphoribosyl-AMP cyclohydrolase | H2O + 1-(5-Phosphoribosyl)-AMP => 1-(5-Phosphoribosyl)-5-[(5-phosphoribosylamino)methylideneamino]imidazole-4-carboxamide | cytosol | 3.5.4.19 | WP_089218435.1 or WP_089219966.1 | -
PRMICI: 1-(5-phosphoribosyl)-5-[(5-phosphoribosylamino)methylideneamino)imidazole-4-carboxamide isomerase | 1-(5-Phosphoribosyl)-5-[(5-phosphoribosylamino)methylideneamino]imidazole-4-carboxamide <=> 5-[(5-phospho-1-deoxyribulos-1-ylamino)methylideneamino]-1-(5-phosphoribosyl)imidazole-4-carboxamide | cytosol | 5.3.1.16 | WP_089219968.1 | -
IG3PS: Imidazole-glycerol-3-phosphate synthase | L-Glutamine + 5-[(5-phospho-1-deoxyribulos-1-ylamino)methylideneamino]-1-(5-phosphoribosyl)imidazole-4-carboxamide => 5-Amino-1-(5-Phospho-D-ribosyl)imidazole-4-carboxamide + D-erythro-1-(Imidazol-4-yl)glycerol 3-phosphate + L-Glutamate + H+ | cytosol | 4.1.3.- | WP_089219967.1 or (WP_089219967.1 and WP_089219969.1) | -
IGPDH: Imidazoleglycerol-phosphate dehydratase | D-erythro-1-(Imidazol-4-yl)glycerol 3-phosphate => H2O + 3-(Imidazol-4-yl)-2-oxopropyl phosphate | cytosol | 4.2.1.19 | WP_089219970.1 | -